# Pyruvate metabolism - Spongiibacter sp. IMCC21906
KEGG pathway spoi00620
Organism: Spongiibacter sp. IMCC21906 (Prokaryotes > Bacteria > other Gammaproteobacteria > Spongiibacter)
Projected from a reference pathway through KEGG orthologs, so not all of it need apply to this organism.
Class: Metabolism > Carbohydrate metabolism

Pyruvate oxidation, pyruvate => acetyl-CoA (module M00307, complete in this genome):
1) Pyruvate + Thiamin diphosphate => 2-(alpha-Hydroxyethyl)thiamine diphosphate. Pyruvate + Thiamin diphosphate <=> 2-(alpha-Hydroxyethyl)thiamine diphosphate + CO2 (R00014, EC 1.2.4.1). Catalysed by pyruvate dehydrogenase E1 component: IMCC21906_02680.
2) 2-(alpha-Hydroxyethyl)thiamine diphosphate + Enzyme N6-(lipoyl)lysine <=> [Dihydrolipoyllysine-residue acetyltransferase] S-acetyldihydrolipoyllysine + Thiamin diphosphate (R03270, EC 1.2.4.1). Catalysed by pyruvate dehydrogenase E1 component: IMCC21906_02680.
3) [Dihydrolipoyllysine-residue acetyltransferase] S-acetyldihydrolipoyllysine <=> Acetyl-CoA + Enzyme N6-(dihydrolipoyl)lysine. Acetyl-CoA + Enzyme N6-(dihydrolipoyl)lysine <=> CoA + [Dihydrolipoyllysine-residue acetyltransferase] S-acetyldihydrolipoyllysine (R02569, EC 2.3.1.12). Catalysed by pyruvate dehydrogenase E2 component (dihydrolipoyllysine-residue acetyltransferase): IMCC21906_02679.
- Alternative to steps 1-3: Pyruvate => Acetyl-CoA. Pyruvate + CoA + NAD+ <=> Acetyl-CoA + CO2 + NADH + H+ (R00209, EC 1.2.1.104). Catalysed by pyruvate dehydrogenase E1 component: IMCC21906_02680; dihydrolipoyl dehydrogenase: IMCC21906_02214; pyruvate dehydrogenase E2 component (dihydrolipoyllysine-residue acetyltransferase): IMCC21906_02679. Alternatively: 2 Reduced ferredoxin + Acetyl-CoA + CO2 + 2 H+ <=> 2 Oxidized ferredoxin + Pyruvate + CoA (R01196, EC 1.2.7.11). Catalysed by 2-oxoglutarate/2-oxoacid ferredoxin oxidoreductase subunit alpha: IMCC21906_01459; 2-oxoglutarate/2-oxoacid ferredoxin oxidoreductase subunit beta: IMCC21906_01460.
4) Enzyme N6-(dihydrolipoyl)lysine <=> Enzyme N6-(lipoyl)lysine. Enzyme N6-(dihydrolipoyl)lysine + NAD+ <=> Enzyme N6-(lipoyl)lysine + NADH + H+ (R07618, EC 1.8.1.4). Catalysed by dihydrolipoyl dehydrogenase: IMCC21906_02214.

Further reactions:
- (S)-Malate <=> Pyruvate + CO2. (S)-Malate + NADP+ <=> Pyruvate + CO2 + NADPH + H+ (R00216, EC 1.1.1.40). Catalysed by malate dehydrogenase (oxaloacetate-decarboxylating)(NADP+): IMCC21906_00660.
- Oxaloacetate <=> (S)-Malate. (S)-Malate + NAD+ <=> Oxaloacetate + NADH + H+ (R00342, EC 1.1.1.37). Catalysed by malate dehydrogenase: IMCC21906_02339.
- Pyruvate <=> Phosphoenolpyruvate. ATP + Pyruvate + H2O <=> AMP + Phosphoenolpyruvate + Orthophosphate (R00199, EC 2.7.9.2). Catalysed by pyruvate, water dikinase: IMCC21906_01986.
- Phosphoenolpyruvate => Pyruvate. ATP + Pyruvate <=> ADP + Phosphoenolpyruvate (R00200, EC 2.7.1.40). Catalysed by pyruvate kinase: IMCC21906_02673.
- Acetyl phosphate => Acetate. Acetyl phosphate + H2O <=> Acetate + Orthophosphate (R00317, EC 3.6.1.7). Catalysed by acylphosphatase: IMCC21906_01078.
- Acetate <=> Acetyl adenylate. ATP + Acetate <=> Diphosphate + Acetyl adenylate (R00316, EC 6.2.1.1). Catalysed by acetyl-CoA synthetase: IMCC21906_00859.
- Acetyl adenylate <=> Acetyl-CoA. Acetyl adenylate + CoA <=> AMP + Acetyl-CoA (R00236, EC 6.2.1.1). Catalysed by acetyl-CoA synthetase: IMCC21906_00859.
- Acetyl-CoA => Acetoacetyl-CoA. 2 Acetyl-CoA <=> CoA + Acetoacetyl-CoA (R00238, EC 2.3.1.9). Catalysed by acetyl-CoA C-acetyltransferase: IMCC21906_01560, IMCC21906_01379, IMCC21906_02723, IMCC21906_02729, IMCC21906_01015.
- Acetyl-CoA => (S)-Malate. (S)-Malate + CoA <=> Acetyl-CoA + H2O + Glyoxylate (R00472, EC 2.3.3.9). Catalysed by malate synthase: IMCC21906_00846.
- Pyruvate => Oxaloacetate. ATP + Pyruvate + HCO3- <=> ADP + Orthophosphate + Oxaloacetate (R00344, EC 6.4.1.1). Catalysed by pyruvate carboxylase subunit A: IMCC21906_01785; pyruvate carboxylase subunit B: IMCC21906_01786.
- Acetyl-CoA => Malonyl-CoA. ATP + Acetyl-CoA + HCO3- <=> ADP + Orthophosphate + Malonyl-CoA (R00742, EC 6.4.1.2). Catalysed by acetyl-CoA carboxylase, biotin carboxylase subunit: IMCC21906_01323; acetyl-CoA carboxylase carboxyl transferase subunit alpha: IMCC21906_02627; acetyl-CoA carboxylase carboxyl transferase subunit beta: IMCC21906_02298; acetyl-CoA carboxylase biotin carboxyl carrier protein: IMCC21906_01324.
- Acetyl-CoA => alpha-Isopropylmalate. alpha-Isopropylmalate + CoA <=> Acetyl-CoA + 3-Methyl-2-oxobutanoic acid + H2O (R01213, EC 2.3.3.13). Catalysed by 2-isopropylmalate synthase: IMCC21906_02603.
- Oxaloacetate <=> Phosphoenolpyruvate. ATP + Oxaloacetate <=> ADP + Phosphoenolpyruvate + CO2 (R00341, EC 4.1.1.49). Catalysed by phosphoenolpyruvate carboxykinase (ATP): IMCC21906_00582.
- Phosphoenolpyruvate => Pyruvate. Nucleoside triphosphate + Pyruvate <=> NDP + Phosphoenolpyruvate (R02320, EC 2.7.1.40). Catalysed by pyruvate kinase: IMCC21906_02673.
- (S)-Malate <=> Fumarate. (S)-Malate <=> Fumarate + H2O (R01082, EC 4.2.1.2). Catalysed by fumarate hydratase, class I: IMCC21906_01279; fumarate hydratase, class II: IMCC21906_02353.
- Ethanol <=> Acetaldehyde. Ethanol + NADP+ <=> Acetaldehyde + NADPH + H+ (R00746, EC 1.1.1.2). Catalysed by alcohol dehydrogenase (NADP+): IMCC21906_00204.
- Acetaldehyde <=> Acetyl-CoA. Acetaldehyde + CoA + NAD+ <=> Acetyl-CoA + NADH + H+ (R00228, EC 1.2.1.10). Catalysed by acetaldehyde/propanal dehydrogenase: IMCC21906_00396, IMCC21906_02715.
- Acetaldehyde <=> Acetate. Acetaldehyde + NAD+ + H2O <=> Acetate + NADH + H+ (R00710, EC 1.2.1.3). Catalysed by aldehyde dehydrogenase (NAD+): IMCC21906_02563.
- Ethanol <=> Acetaldehyde. Ethanol + NAD+ <=> Acetaldehyde + NADH + H+ (R00754, EC 1.1.1.1). Catalysed by S-(hydroxymethyl)glutathione dehydrogenase / alcohol dehydrogenase: IMCC21906_01885.
- (R)-S-Lactoylglutathione => (R)-Lactate. (R)-S-Lactoylglutathione + H2O <=> Glutathione + (R)-Lactate (R01736, EC 3.1.2.6). Catalysed by hydroxyacylglutathione hydrolase: IMCC21906_02109, IMCC21906_01960.
- (R)-S-Lactoylglutathione <=> Methylglyoxal. (R)-S-Lactoylglutathione <=> Glutathione + Methylglyoxal (R02530, EC 4.4.1.5). Catalysed by lactoylglutathione lyase: IMCC21906_02315.

Modules complete in this genome:
- Pyruvate oxidation, pyruvate => acetyl-CoA (M00307)
